Carbohydrate metabolism > nucleotide sugar biosynthesis > GDP-D-mannose biosynthesis
Zea mays, MapMan bin assignment (MapMan store resource 537)

Identifier: 3.13.1
Parent bin: Carbohydrate metabolism > nucleotide sugar biosynthesis
Child terms with annotated genes: Carbohydrate metabolism > nucleotide sugar biosynthesis > GDP-D-mannose biosynthesis > GDP-D-mannose pyrophosphorylase (VTC1) (3); Carbohydrate metabolism > nucleotide sugar biosynthesis > GDP-D-mannose biosynthesis > GDP-D-mannose pyrophosphorylase activator (KONJAC) (2); Carbohydrate metabolism > nucleotide sugar biosynthesis > GDP-D-mannose biosynthesis > GDP-D-mannose pyrophosphohydrolase (NUDT9) (1)

Carbohydrate metabolism > nucleotide sugar biosynthesis > GDP-D-mannose biosynthesis > GDP-D-mannose pyrophosphorylase (VTC1) (3):
- LOC100274383 (Mannose-1-phosphate guanylyltransferase 1)
- LOC100274471 (uncharacterized LOC100274471)
- LOC103651012 (probable mannose-1-phosphate guanylyltransferase 3)

Carbohydrate metabolism > nucleotide sugar biosynthesis > GDP-D-mannose biosynthesis > GDP-D-mannose pyrophosphorylase activator (KONJAC) (2):
LOC100191571 LOC100192721

Carbohydrate metabolism > nucleotide sugar biosynthesis > GDP-D-mannose biosynthesis > GDP-D-mannose pyrophosphohydrolase (NUDT9) (1):
LOC100282909
